# Lipid metabolism > glycerolipid biosynthesis > phosphatidylcholine > choline homeostasis > choline kinase

Organism: Amborella trichopoda
Source: MapMan bin assignment (PLAZA 5.0)

Genes assigned to this bin (1):
- ATR0322G010

Identifier: 5.2.5.5.2
Parent bin: Lipid metabolism > glycerolipid biosynthesis > phosphatidylcholine > choline homeostasis
